Organism: Demequina lutea. Proteins placed by automatic annotation (unreviewed entries).

Sub-pathway: sn-glycerol 3-phosphate from glycerol
Step 1 of 1: glycerol kinase (EC 2.7.1.30). Genes: glpK (BKA03_002709, A0A7Y9ZCZ0)
  glycerol + ATP = sn-glycerol 3-phosphate + ADP + H(+) [RHEA:21644]

Pathway: glycerol degradation via glycerol kinase pathway (polyol metabolism) in Demequina lutea.
